L-proline biosynthesis in Buttiauxella noackiae ATCC 51607

Class: Amino-acid biosynthesis. Proteins placed by automatic annotation (unreviewed entries).

Sub-pathway: L-glutamate 5-semialdehyde from L-glutamate
Step 1 of 2: glutamate 5-kinase (EC 2.7.2.11). Genes: proB (M979_0041, A0A1B7I1D8)
  L-glutamate + ATP = L-glutamyl 5-phosphate + ADP [RHEA:14877]
Step 2 of 2: glutamate-5-semialdehyde dehydrogenase (EC 1.2.1.41). Genes: proA (M979_0042, A0A1B7I1D4)
  L-glutamate 5-semialdehyde + phosphate + NADP(+) = L-glutamyl 5-phosphate + NADPH + H(+) [RHEA:19541]

Sub-pathway: L-proline from L-glutamate 5-semialdehyde
Step 1 of 1: pyrroline-5-carboxylate reductase (EC 1.5.1.2). Genes: proC (M979_0063, A0A1B7I1P5)
  L-proline + NADP(+) = (S)-1-pyrroline-5-carboxylate + NADPH + 2 H(+) [RHEA:14109]
  L-proline + NAD(+) = (S)-1-pyrroline-5-carboxylate + NADH + 2 H(+) [RHEA:14105]
